Organism: Salvia bowleyana
Source: MapMan bin assignment (PLAZA 5.0)

HD1 deacetylase family (22):
SalBow1G0078, SalBow1G2034, SalBow1G2216, SalBow1G6805, SalBow1G7286, SalBow1G7771, SalBow2G0101, SalBow2G1792, SalBow3G0597, SalBow3G1486, SalBow4G2021, SalBow4G2724, SalBow5G2522, SalBow6G2334, SalBow6G4712, SalBow7G1560, SalBow7G2278, SalBow7G3671, SalBow8G2280, SalBow8G2692, SalBow8G3946, SalBow8G4225

HD2 deacetylase (2):
SalBow3G0353 SalBow6G3636

SIRTUIN deacetylase (1):
SalBow8G0562

MapMan bin: Chromatin organisation > post-translational histone modification > histone deacetylation
Identifier: 12.3.2
Parent bin: Chromatin organisation > post-translational histone modification
Child terms with annotated genes: Chromatin organisation > post-translational histone modification > histone deacetylation > HD1 histone deacetylase family (22); Chromatin organisation > post-translational histone modification > histone deacetylation > HD2 histone deacetylase (2); Chromatin organisation > post-translational histone modification > histone deacetylation > SIRTUIN histone deacetylase (1)
